L-histidine degradation into L-glutamate in Gemmobacter aquatilis

Class: Amino-acid degradation. Proteins placed by automatic annotation (unreviewed entries).

Sub-pathway: N-formimidoyl-L-glutamate from L-histidine
Step 1 of 3: histidine ammonia-lyase (EC 4.3.1.3). Genes: hutH (SAMN04488103_11361, A0A1H8MIL4)
  L-histidine = trans-urocanate + NH4(+) [RHEA:21232]
Step 2 of 3: urocanate hydratase (EC 4.2.1.49). Genes: hutU (SAMN04488103_11365, A0A1H8MIY5)
  4-imidazolone-5-propanoate = trans-urocanate + H2O [RHEA:13101]
Step 3 of 3: imidazolonepropionase (EC 3.5.2.7). Genes: hutI (SAMN04488103_11360, A0A1H8MII5)
  4-imidazolone-5-propanoate + H2O = N-formimidoyl-L-glutamate [RHEA:23660]
